Organism: Sphingomonas xinjiangensis. Proteins placed by automatic annotation (unreviewed entries).

Sub-pathway: (S)-lactate from pyruvate
Step 1 of 1: L-lactate dehydrogenase (EC 1.1.1.27). Genes: ldh (FHT02_003562, A0A840YHD1), ldh (FHT02_003898, A0A840YSI6)
  (S)-lactate + NAD(+) = pyruvate + NADH + H(+) [RHEA:23444]

Pathway: pyruvate fermentation to lactate (fermentation) in Sphingomonas xinjiangensis.
